Glutathione biosynthesis in Xanthomonas albilineans GPE PC73

Class: Sulfur metabolism. Proteins placed by automatic annotation (unreviewed entries).

Sub-pathway: glutathione from L-cysteine and L-glutamate
Step 2 of 2: glutathione synthase (EC 6.3.2.3). Genes: RimK (XALc_2243, D2UEX9)
  gamma-L-glutamyl-L-cysteine + glycine + ATP = glutathione + ADP + phosphate + H(+) [RHEA:13557]
